MapMan bin: Protein homeostasis > protein quality control > ER Quality Control (ERQC) machinery > calnexin/calreticulin chaperone system > UDP-glucose glycoprotein glucosyltransferase (UGGT)
Species: Aquilegia oxysepala
Database: MapMan bin assignment (PLAZA 5.0)
Identifier: 19.1.1.1.2
Parent bin: Protein homeostasis > protein quality control > ER Quality Control (ERQC) machinery > calnexin/calreticulin chaperone system

Genes assigned to this bin (1):
- Aqoxy5G02635
